Organism: Porphyromonas uenonis 60-3. Proteins placed by automatic annotation (unreviewed entries).

Sub-pathway: UDP from UMP (UMPK route)
Step 1 of 1: UMP kinase (EC 2.7.4.22). Genes: pyrH (PORUE0001_0384, C2MD63)
  UMP + ATP = UDP + ADP [RHEA:24400]

Sub-pathway: CTP from UDP
Step 2 of 2: CTP synthase (glutamine hydrolyzing) (EC 6.3.4.2). Genes: pyrG (PORUE0001_1075, C2MCW5)
  UTP + L-glutamine + ATP + H2O = CTP + L-glutamate + ADP + phosphate + 2 H(+) [RHEA:26426]
  UTP + NH4(+) + ATP = CTP + ADP + phosphate + 2 H(+) [RHEA:16597]
  L-glutamine + H2O = L-glutamate + NH4(+) [RHEA:15889]

Pathway: CTP biosynthesis via de novo pathway (pyrimidine metabolism) in Porphyromonas uenonis 60-3.
